Carbohydrate-active enzymes of one genome, by CAZy family (locus or protein name [GenBank protein]).
Glycoside Hydrolases (GH) in 48 proteins; GlycosylTransferases (GT) in 76 proteins; Carbohydrate Esterases (CE) in 5 proteins; Auxiliary Activitys (AA) in 5 proteins; Carbohydrate-Binding Modules (CBM) in 14 proteins

GH2
  BBW_1273 [AJX07594.1]
  BP1026B_I2919 [AFI67505.1]
GH3
  BBW_4173 [AJX10835.1]
  BBW_2161 [AJX06719.1]
  BBW_3213 [AJX08789.1]
GH8
  BBW_4252 [AJX10369.1]
GH13
  BBW_2095 (TreS) [AJX07081.1]
  BBW_2090 (TreY) [AJX07027.1]
GH15
  BBW_1734 [AJX07666.1]
GH15+CBM20
  BBW_5728 (CgA) [AJX11571.1]
  BP1026B_II0164 [AFI68446.1]
GH18+CBM5+CBM5
  BBW_2420 [AJX08451.1]
GH20
  BBW_1192 (ChB) [AJX06770.1]
GH23
  BBW_3414 [AJX09194.1]
  BBW_948 [AJX08090.1]
  BBW_4311 [AJX11736.1]
GH23+CBM50+CBM50
  BBW_1967 [AJX06233.1]
GH24
  BBW_2058 [AJX06641.1]
  BBW_2996 [AJX06587.1]
  BP1026B_I2093 [AFI66706.1]
  BP1026B_I1122 [AFI65772.1]
GH32
  BBW_5295 [AJX11880.1]
GH36
  BBW_3737 (fragment) [AJX11744.1]
GH37
  BBW_5161 [AJX11915.1]
GH39
  BBW_3835 [AJX09978.1]
  BBW_2220 [AJX06273.1]
  BP1026B_II2122 [AFI70347.1]
GH68
  BBW_5294 (LsdA) [AJX09974.1]
GH73
  BBW_964 (FlgJ) [AJX09497.1]
GH77
  BBW_2091 (MalQ) [AJX06762.1]
GH79
  BBW_2100 [AJX06020.1]
  BP1026B_I2052 [AFI66667.1]
GH87
  BBW_1842 [AJX07963.1]
GH92
  BBW_5713 [AJX11918.1]
GH102
  BBW_250 [AJX08647.1]
GH103
  BBW_3300 (MltB) [AJX09402.1]
GH176
  BBW_5198 [AJX11580.1]
  BP1026B_II0701 [AFI68961.1]
GHnc
  BBW_491 [AJX06645.1]
  BP1026B_I3509 [AFI68078.1]
  BBW_693 (RlpA) [AJX07576.1]
  BP1026B_I1370 [AFI66007.1]
  BBW_2750 [AJX09092.1]
GHnc+GH13
  BBW_2096 [AJX08169.1]
GT1
  BBW_4489 [AJX11131.1]
  BBW_5302 [AJX09706.1]
GT2
  BBW_5299 [AJX11249.1]
  BBW_5096 [AJX09899.1]
  BBW_3988 [AJX10619.1]
  BBW_3796 [AJX11432.1]
  BBW_3619 [AJX09596.1]
  BBW_4491 [AJX10762.1]
  BBW_2946 [AJX07915.1]
  BBW_3462 [AJX06841.1]
  BBW_3460 [AJX06792.1]
  BBW_1752 [AJX08531.1]
  BBW_3635 [AJX09793.1]
  BBW_4257 (BcsA) [AJX09770.1]
  BBW_5981 [AJX10773.1]
  BBW_2713 [AJX09054.1]
  BBW_5414 [AJX11491.1]
  BBW_3453 [AJX06290.1]
  BBW_3463 [AJX08420.1]
  BBW_5986 [AJX11564.1]
  BBW_5410 [AJX10775.1]
GT2+GT2
  WbiE [AAD05464.1]
  BBW_3461 [AJX07452.1]
GT4
  BBW_1266 [AJX09130.1]
  BBW_1747 [AJX09078.1]
  BBW_2741 [AJX06782.1]
  BBW_657 [AJX09074.1]
  BBW_1269 [AJX07643.1]
  BBW_5990 [AJX09656.1]
  BBW_3561 [AJX07979.1]
  BBW_3992 [AJX09649.1]
  BBW_3454 [AJX06028.1]
  BBW_1282 [AJX06161.1]
  BBW_3194 [AJX06279.1]
  BBW_1799 [AJX08286.1]
  BBW_3991 [AJX11110.1]
  BBW_5983 [AJX09803.1]
  BBW_1 (fragment) [AJX08809.1]
  BBW_3591 [AJX07606.1]
  BBW_1750 [AJX09319.1]
GT4+GT4
  BBW_4144 [AJX11104.1]
GT9
  BBW_1425 (RfaF) [AJX07337.1]
  BBW_3450 (RfaC) [AJX06589.1]
  BBW_1751 (fragment) [AJX07390.1]
  BBW_5979 [AJX10037.1]
  BBW_5982 [AJX09589.1]
  BBW_3374 (RfaC) [AJX09117.1]
  BBW_1748 [AJX08822.1]
GT19
  BBW_2870 (LpxB) [AJX07637.1]
GT20
  BBW_3196 (OtsA) [AJX06218.1]
  BBW_1671 (OtsA) [AJX06258.1]
GT21
  BBW_3184 [AJX08438.1]
  BBW_979 [AJX07373.1]
GT28
  BBW_224 (MurG) [AJX08998.1]
GT30
  BBW_3448 [AJX08707.1]
GT41
  BBW_647 [AJX06563.1]
GT51
  BBW_5631 [AJX11704.1]
  BBW_5928 [AJX10444.1]
  BBW_796 [AJX09430.1]
  BBW_171 (MtgA) [AJX08064.1]
  BBW_5006 (PbpC) [AJX11873.1]
  BBW_2820 [AJX08627.1]
GT60
  BBW_5767 [AJX11734.1]
GT83
  BBW_2710 [AJX07956.1]
GT104
  BP1026B_I0898 [AFI65553.1]
GT107+GT107
  BP1026B_I0500 (WcbA) (fragment) [AFI65165.1]
  BBW_2 (fragment) [AJX08625.1]
GT112
  BBW_4343 (TibC) [AJX10532.1]
GT119
  BBW_225 (FtsW) [AJX08493.1]
  BP1026B_I3333 (RodA) [AFI67915.1]
  BBW_866 (MrdB) [AJX08702.1]
GT121
  BBW_1749 [AJX06620.1]
  BP1026B_I2416 [AFI67017.1]
GTnc
  BBW_3989 [AJX10133.1]
  BBW_5412 (fragment) [AJX09818.1]
  BBW_3562 [AJX08954.1]
CE4
  BBW_2835 [AJX08901.1]
CE9
  BBW_1188 (NagA) [AJX06332.1]
CE11
  BBW_3576 [AJX07046.1]
  BBW_217 (LpxC) [AJX07466.1]
AA5+CE3
  BBW_2478 [AJX06801.1]
AA10
  BBW_5346 [AJX10175.1]
  BBW_629 [AJX07610.1]
CBM13+CBM13+AA5
  BBW_2113 [AJX09066.1]
  BBW_4181 [AJX10945.1]
CBM48+GH13
  BBW_2094 (GlgB) [AJX07507.1]
  BBW_2092 (TreZ) [AJX07984.1]
  BBW_2093 (GlgX) [AJX09205.1]
CBM50
  BBW_4077 [AJX11584.1]
  BBW_4873 [AJX11099.1]
  BBW_2736 [AJX07023.1]
  BBW_2076 [AJX08618.1]
  BBW_2679 [AJX07380.1]

This is Burkholderia pseudomallei 1026b.